# Tryptophan metabolism - Proteus sp. CD3
KEGG pathway prot00380
Organism: Proteus sp. CD3 (Prokaryotes > Bacteria > Enterobacteria > Proteus)
Projected from a reference pathway through KEGG orthologs, so not all of it need apply to this organism.
Class: Metabolism > Amino acid metabolism

Reactions
- L-Tryptophan => Indole. L-Tryptophan + H2O <=> Indole + Pyruvate + Ammonia (R00673, EC 4.1.99.1). Catalysed by tryptophanase: BTA34_11755.
- 3-Hydroxyanthranilate => Cinnavalininate. 2 3-Hydroxyanthranilate + 4 Oxygen <=> Cinnavalininate + 2 Superoxide + 2 Hydrogen peroxide + 2 H+ (R02670, EC 1.11.1.6). Catalysed by catalase: BTA34_10360.
- Indolepyruvate => Indole-3-acetaldehyde. Indolepyruvate <=> Indole-3-acetaldehyde + CO2 (R01974, EC 4.1.1.74). Catalysed by indolepyruvate decarboxylase: BTA34_05370.
- Indole-3-acetaldehyde => Indole-3-acetate. Indole-3-acetaldehyde + NAD+ + H2O <=> Indole-3-acetate + NADH + H+ (R02678, EC 1.2.1.3). Catalysed by aldehyde dehydrogenase (NAD+): BTA34_12005.
- 2-Oxoadipate => Glutaryl-CoA. 2-Oxoadipate + CoA + NAD+ <=> Glutaryl-CoA + CO2 + NADH + H+ (R01933, EC 1.2.1.-). Catalysed by dihydrolipoyl dehydrogenase: BTA34_11690; 2-oxoglutarate dehydrogenase E2 component (dihydrolipoamide succinyltransferase): BTA34_04025.
- Crotonoyl-CoA => (S)-3-Hydroxybutanoyl-CoA. (S)-3-Hydroxybutanoyl-CoA <=> Crotonoyl-CoA + H2O (R03026, EC 4.2.1.17). Catalysed by 3-hydroxyacyl-CoA dehydrogenase / enoyl-CoA hydratase / 3-hydroxybutyryl-CoA epimerase: BTA34_10690; 3-hydroxyacyl-CoA dehydrogenase / enoyl-CoA hydratase / 3-hydroxybutyryl-CoA epimerase / enoyl-CoA isomerase: BTA34_00735.
- (S)-3-Hydroxybutanoyl-CoA => Acetoacetyl-CoA. (S)-3-Hydroxybutanoyl-CoA + NAD+ <=> Acetoacetyl-CoA + NADH + H+ (R01975, EC 1.1.1.35). Catalysed by 3-hydroxyacyl-CoA dehydrogenase / enoyl-CoA hydratase / 3-hydroxybutyryl-CoA epimerase: BTA34_10690; 3-hydroxyacyl-CoA dehydrogenase / enoyl-CoA hydratase / 3-hydroxybutyryl-CoA epimerase / enoyl-CoA isomerase: BTA34_00735.
- 5-Hydroxyindoleacetaldehyde => 5-Hydroxyindoleacetate. 5-Hydroxyindoleacetaldehyde + NAD+ + H2O <=> 5-Hydroxyindoleacetate + H+ + NADH (R04903, EC 1.2.1.3). Catalysed by aldehyde dehydrogenase (NAD+): BTA34_12005.
